L-proline biosynthesis in Cryobacterium tepidiphilum

Class: Amino-acid biosynthesis. Proteins placed by automatic annotation (unreviewed entries).

Sub-pathway: L-glutamate 5-semialdehyde from L-glutamate
Step 1 of 2: glutamate 5-kinase (EC 2.7.2.11). Genes: proB (EEJ31_12440, A0A3M8KXM7)
  L-glutamate + ATP = L-glutamyl 5-phosphate + ADP [RHEA:14877]
Step 2 of 2: glutamate-5-semialdehyde dehydrogenase (EC 1.2.1.41). Genes: proA (EEJ31_12445, A0A3M8KVD2)
  L-glutamate 5-semialdehyde + phosphate + NADP(+) = L-glutamyl 5-phosphate + NADPH + H(+) [RHEA:19541]

Sub-pathway: L-proline from L-glutamate 5-semialdehyde
Step 1 of 1: pyrroline-5-carboxylate reductase (EC 1.5.1.2). Genes: proC (EEJ31_09160, A0A3M8L9B4)
  L-proline + NAD(+) = (S)-1-pyrroline-5-carboxylate + NADH + 2 H(+) [RHEA:14105]
  L-proline + NADP(+) = (S)-1-pyrroline-5-carboxylate + NADPH + 2 H(+) [RHEA:14109]

Not placed at a step:
Other members. Genes: rocD (EEJ31_02285, A0A3M8LQB2)
